Glycine, serine and threonine metabolism - Alistipes finegoldii
KEGG pathway afd00260
Organism: Alistipes finegoldii (Prokaryotes > Bacteria > Bacteroidota > Alistipes)
Projected from a reference pathway through KEGG orthologs, so not all of it need apply to this organism.
Class: Metabolism > Amino acid metabolism

## Threonine biosynthesis, aspartate => homoserine => threonine (module M00018, complete in this genome)
1) L-Aspartate => 4-Phospho-L-aspartate. ATP + L-Aspartate <=> ADP + 4-Phospho-L-aspartate (R00480, EC 2.7.2.4). Catalysed by aspartate kinase: Alfi_0907.
2) 4-Phospho-L-aspartate => L-Aspartate 4-semialdehyde. L-Aspartate 4-semialdehyde + Orthophosphate + NADP+ <=> 4-Phospho-L-aspartate + NADPH + H+ (R02291, EC 1.2.1.11). Catalysed by aspartate-semialdehyde dehydrogenase: Alfi_0902.
3) L-Aspartate 4-semialdehyde <=> L-Homoserine. L-Homoserine + NAD+ <=> L-Aspartate 4-semialdehyde + NADH + H+ (R01773, EC 1.1.1.3). Catalysed by homoserine dehydrogenase: Alfi_3251. Alternatively: L-Homoserine + NADP+ <=> L-Aspartate 4-semialdehyde + NADPH + H+ (R01775, EC 1.1.1.3). Catalysed by homoserine dehydrogenase: Alfi_3251.
4) L-Homoserine => O-Phospho-L-homoserine. ATP + L-Homoserine <=> ADP + O-Phospho-L-homoserine (R01771, EC 2.7.1.39). Catalysed by homoserine kinase: Alfi_1456.
5) O-Phospho-L-homoserine => L-Threonine. O-Phospho-L-homoserine + H2O <=> L-Threonine + Orthophosphate (R01466, EC 4.2.3.1). Catalysed by threonine synthase: Alfi_1455.

## Serine biosynthesis, glycerate-3P => serine (module M00020, complete in this genome)
1) 3-Phospho-D-glycerate <=> 3-Phosphonooxypyruvate. 3-Phospho-D-glycerate + NAD+ <=> 3-Phosphonooxypyruvate + NADH + H+ (R01513, EC 1.1.1.95). Catalysed by D-3-phosphoglycerate dehydrogenase / 2-oxoglutarate reductase: Alfi_3274.
2) 3-Phosphonooxypyruvate <=> O-Phospho-L-serine. O-Phospho-L-serine + 2-Oxoglutarate <=> 3-Phosphonooxypyruvate + L-Glutamate (R04173, EC 2.6.1.52). Catalysed by phosphoserine aminotransferase: Alfi_3275.
3) O-Phospho-L-serine => L-Serine. O-Phospho-L-serine + H2O <=> L-Serine + Orthophosphate (R00582, EC 3.1.3.3). Catalysed by phosphoserine phosphatase: Alfi_2808.

## Glycine cleavage system (module M00621, complete in this genome)
1) Glycine + Lipoylprotein <=> [Protein]-S8-aminomethyldihydrolipoyllysine + CO2 (R03425, EC 1.4.4.2). Catalysed by glycine cleavage system P protein (glycine dehydrogenase): Alfi_1134.
2) [Protein]-S8-aminomethyldihydrolipoyllysine + Tetrahydrofolate <=> Dihydrolipoylprotein + 5,10-Methylenetetrahydrofolate + Ammonia (R04125, EC 2.1.2.10). Catalysed by glycine cleavage system T protein (aminomethyltransferase): Alfi_1990.
3) Dihydrolipoylprotein => Lipoylprotein. Dihydrolipoylprotein + NAD+ <=> Lipoylprotein + NADH + H+ (R03815, EC 1.8.1.4). Catalysed by dihydrolipoyl dehydrogenase: Alfi_3291.
4) From the substrate of step 2: Glycine + Tetrahydrofolate => Ammonia + 5,10-Methylenetetrahydrofolate. Glycine + Tetrahydrofolate + NAD+ <=> 5,10-Methylenetetrahydrofolate + Ammonia + CO2 + NADH + H+ (R01221, EC 1.4.1.27). Catalysed by glycine cleavage system P protein (glycine dehydrogenase): Alfi_1134; dihydrolipoyl dehydrogenase: Alfi_3291; glycine cleavage system T protein (aminomethyltransferase): Alfi_1990; glycine cleavage system H protein: Alfi_0935.

## Further reactions
* Glycine <=> L-Serine. 5,10-Methylenetetrahydrofolate + Glycine + H2O <=> Tetrahydrofolate + L-Serine (R00945, EC 2.1.2.1). Catalysed by glycine hydroxymethyltransferase: Alfi_3069.
* L-Serine => Pyruvate. L-Serine <=> Pyruvate + Ammonia (R00220, EC 4.3.1.17). Catalysed by L-serine dehydratase: Alfi_2052.
* Glycine <=> L-2-Amino-3-oxobutanoic acid. Acetyl-CoA + Glycine <=> CoA + L-2-Amino-3-oxobutanoic acid (R00371, EC 2.3.1.29). Catalysed by glycine C-acetyltransferase: Alfi_1224, Alfi_1465.
* L-Allothreonine => L-2-Amino-3-oxobutanoic acid. L-Allothreonine + NADP+ <=> L-2-Amino-3-oxobutanoic acid + NADPH + H+ (R10851, EC 1.1.1.381). Catalysed by 3-hydroxy acid dehydrogenase / malonic semialdehyde reductase: Alfi_1752.
* L-Serine => Phosphatidylserine. CDP-diacylglycerol + L-Serine <=> CMP + Phosphatidylserine (R01800, EC 2.7.8.8). Catalysed by CDP-diacylglycerol---serine O-phosphatidyltransferase: Alfi_2358.
* L-Serine => L-Tryptophan. L-Serine + Indoleglycerol phosphate <=> L-Tryptophan + D-Glyceraldehyde 3-phosphate + H2O (R02722, EC 4.2.1.20). Catalysed by tryptophan synthase beta chain: Alfi_3176.
* 2-Phospho-D-glycerate <=> 3-Phospho-D-glycerate (R01518, EC 5.4.2.11, 5.4.2.12). Catalysed by 2,3-bisphosphoglycerate-dependent phosphoglycerate mutase: Alfi_3239; 2,3-bisphosphoglycerate-independent phosphoglycerate mutase: Alfi_2953.

## Modules complete in this genome
* Serine biosynthesis, glycerate-3P => serine (M00020)
* Threonine biosynthesis, aspartate => homoserine => threonine (M00018)
* Glycine cleavage system (M00621)
